# Secondary metabolism > phenolics > flavonoid biosynthesis > dihydroflavonols > flavonoid 3'-hydroxylase

Organism: Phyllostachys edulis
Source: MapMan bin assignment (PLAZA 5.0)

Genes assigned to this bin (3):
- PH02Gene20053
- PH02Gene36971
- PH02Gene41827

Identifier: 9.2.2.5.1
Parent bin: Secondary metabolism > phenolics > flavonoid biosynthesis > dihydroflavonols
